Organism: Kumtagia ephedrae. Proteins placed by automatic annotation (unreviewed entries).

Other members. Genes: lspA (C7I84_22635, A0A2P7RZM6)

Pathway: lipoprotein biosynthesis (signal peptide cleavage) (protein modification) in Kumtagia ephedrae.
